Organism: Acuticoccus I52.16.1, genome GCF_022865125.1 (Alphaproteobacteria); 11 of 18 orthologous groups of one pathway present.

- Glk, Glucokinase (COG0837; EC 2.7.1.2): MRB58_RS02605 (WP_244780124.1, 348 aa)
- Pgi, Glucose-6-phosphate isomerase (COG0166; EC 5.3.1.9): MRB58_RS06525 (WP_256461707.1, 537 aa)
- OxdD, Oxalate decarboxylase/archaeal phosphoglucose isomerase (COG2140; EC 5.3.1.9): MRB58_RS24035 (WP_244782263.1, 134 aa)
- RbsK, 6-phosphofructokinase, ribokinase family (COG0524; EC 2.7.1.11): MRB58_RS01720 (WP_244779917.1, 297 aa), MRB58_RS02365 (WP_244780047.1, 303 aa), MRB58_RS03230 (WP_244780272.1, 340 aa), MRB58_RS06825 (WP_244780968.1, 323 aa), MRB58_RS07050 (WP_244781015.1, 332 aa), MRB58_RS19520 (WP_244778758.1, 323 aa), MRB58_RS24475 (WP_244782428.1, 297 aa)
- Fba1, Fructose bisphosphate aldolase, class I (COG3588; EC 4.1.2.13): MRB58_RS18135 (WP_244778498.1, 344 aa)
- TpiA, Triosephosphate isomerase (COG0149; EC 5.3.1.1): MRB58_RS15525 (WP_244778028.1, 246 aa)
- GapA, Glyceraldehyde-3-phosphate dehydrogenase (COG0057; EC 1.2.1.12): MRB58_RS18095 (WP_244778490.1, 333 aa), MRB58_RS21880 (WP_244779205.1, 338 aa)
- Pgk, 3-phosphoglycerate kinase (COG0126; EC 2.7.2.3): MRB58_RS18130 (WP_244778497.1, 400 aa)
- GpmI, Phosphoglycerate mutase, BPG-independent (COG0696; EC 5.4.2.12): MRB58_RS00670 (WP_244779723.1, 506 aa)
- Eno, Enolase (COG0148; EC 4.2.1.11): MRB58_RS19160 (WP_244778691.1, 426 aa)
- PykF, Pyruvate kinase (COG0469; EC 2.7.1.40): MRB58_RS05925 (WP_244780802.1, 483 aa), MRB58_RS06980 (WP_244781000.1, 476 aa)
Not found in this genome: Hxk (COG5026), PfkA (COG0205), Pfk2 (COG4809), Fba (COG0191), FbaB (COG1830), GpmA (COG0588), ApgM (COG3635)

Pathway or system: Glycolysis.
